Organism: Parasphaerochaeta coccoides DSM 17374, genome GCF_000208385.1 (Spirochaetota); 33 of 33 orthologous groups of one pathway present.

- RplA, Ribosomal protein L1 (COG0081): SPICO_RS08785 (WP_013740316.1, 231 aa)
- RplB, Ribosomal protein L2 (COG0090): SPICO_RS08725 (WP_013740304.1, 274 aa)
- RplC, Ribosomal protein L3 (COG0087): SPICO_RS08740 (WP_013740307.1, 206 aa)
- RplD, Ribosomal protein L4 (COG0088): SPICO_RS08735 (WP_013740306.1, 209 aa)
- RplE, Ribosomal protein L5 (COG0094): SPICO_RS08680 (WP_013740295.1, 184 aa)
- RplF, Ribosomal protein L6P/L9E (COG0097): SPICO_RS08670 (WP_013740292.1, 180 aa)
- RplI, Ribosomal protein L9 (COG0359): SPICO_RS03570 (WP_013739320.1, 222 aa)
- RplJ, Ribosomal protein L10 (COG0244): SPICO_RS08780 (WP_013740315.1, 185 aa)
- RplK, Ribosomal protein L11 (COG0080): SPICO_RS08790 (WP_013740317.1, 143 aa)
- RplL, Ribosomal protein L7/L12 (COG0222): SPICO_RS08775 (WP_013740314.1, 126 aa)
- RplM, Ribosomal protein L13 (COG0102): SPICO_RS06110 (WP_013739800.1, 142 aa)
- RplN, Ribosomal protein L14 (COG0093): SPICO_RS08690 (WP_013740297.1, 121 aa)
- RplO, Ribosomal protein L15 (COG0200): SPICO_RS08650 (WP_013740288.1, 144 aa)
- RplP, Ribosomal protein L16/L10AE (COG0197): SPICO_RS08705 (WP_013740300.1, 138 aa)
- RplQ, Ribosomal protein L17 (COG0203): SPICO_RS08620 (WP_013740281.1, 171 aa)
- RplR, Ribosomal protein L18 (COG0256): SPICO_RS08665 (WP_013740291.1, 119 aa)
- RplS, Ribosomal protein L19 (COG0335): SPICO_RS02595 (WP_013739138.1, 122 aa)
- RplT, Ribosomal protein L20 (COG0292): SPICO_RS04795 (WP_013739549.1, 118 aa)
- RplU, Ribosomal protein L21 (COG0261): SPICO_RS05170 (WP_013739621.1, 105 aa)
- RplV, Ribosomal protein L22 (COG0091): SPICO_RS08715 (WP_041395227.1, 120 aa)
- RplW, Ribosomal protein L23 (COG0089): SPICO_RS08730 (WP_041396000.1, 100 aa)
- RplX, Ribosomal protein L24 (COG0198): SPICO_RS08685 (WP_013740296.1, 101 aa)
- RplY, Ribosomal protein L25 (general stress protein Ctc) (COG1825): SPICO_RS05015 (WP_013739592.1, 210 aa)
- RpmA, Ribosomal protein L27 (COG0211): SPICO_RS05165 (WP_013739620.1, 83 aa)
- RpmB, Ribosomal protein L28 (COG0227): SPICO_RS02155 (WP_013739052.1, 76 aa)
- RpmC, Ribosomal protein L29 (COG0255): SPICO_RS08700 (WP_013740299.1, 68 aa)
- RpmD, Ribosomal protein L30/L7E (COG1841): SPICO_RS08655 (WP_013740289.1, 65 aa)
- RpmE, Ribosomal protein L31 (COG0254): SPICO_RS06320 (WP_013739839.1, 67 aa)
- RpmF, Ribosomal protein L32 (COG0333): SPICO_RS10060 (WP_013739142.1, 62 aa)
- RpmG, Ribosomal protein L33 (COG0267): SPICO_RS08810 (WP_013740320.1, 58 aa)
- RpmH, Ribosomal protein L34 (COG0230): SPICO_RS00025 (WP_013738643.1, 55 aa)
- RpmI, Ribosomal protein L35 (COG0291): SPICO_RS04790 (WP_013739548.1, 65 aa)
- RpmJ, Ribosomal protein L36 (COG0257): SPICO_RS10200 (WP_013740286.1, 37 aa)

Pathway or system: Ribosome 50S subunit.
